Organism: Zea mays ver5

Inferred computationally, by protein orthology, from the curated rice pathway; names of forms and residue numbers follow that pathway's proteins.

Steps in order:

Reaction 1: geranylgeranyl-chlorophyll a+NADPH->dihydrogeranylgeranyl-chlorophyll a+NADP+
Equation: geranylgeranyl-chlorophyll a + NADPH → dihydrogeranylgeranyl-chlorophyll a + NADP+
Takes place in: plastid stroma
Catalyst: Zm00001eb254510
Leads to: step 2

Reaction 2: dihydrogeranylgeranyl-chlorophyll a+NADPH->tetrahydrogeranylgeranyl-chlorophyll a+NADP+
Equation: dihydrogeranylgeranyl-chlorophyll a + NADPH → tetrahydrogeranylgeranyl-chlorophyll a + NADP+
Takes place in: plastid stroma
Catalyst: Zm00001eb254510
Leads to: step 3

Reaction 3: tetrahydrogeranylgeranyl-chlorophyll a+NADPH->chlorophyll a+NADP+
Equation: tetrahydrogeranylgeranyl-chlorophyll a + NADPH → chlorophyll a + NADP+
Takes place in: plastid stroma
Catalyst: Zm00001eb254510

Participating genes (1): Zm00001eb254510

These steps make up the pathway: Chlorophyll a biosynthesis II
Plant Reactome R-ZMY-1119605; GO: chlorophyll biosynthetic process (GO:0015995)

Part of: Cofactor biosyntheses